Organism: Ignicoccus hospitalis KIN4/I. Proteins placed by automatic annotation (unreviewed entries).

Sub-pathway: 5-amino-1-(5-phospho-D-ribosyl)imidazole from N(2)-formyl-N(1)-(5-phospho-D-ribosyl)glycinamide
Step 1 of 2: phosphoribosylformylglycinamidine synthase (EC 6.3.5.3). Genes: purS (Igni_0844, A8AAS4)
  N(2)-formyl-N(1)-(5-phospho-beta-D-ribosyl)glycinamide + L-glutamine + ATP + H2O = 2-formamido-N(1)-(5-O-phospho-beta-D-ribosyl)acetamidine + L-glutamate + ADP + phosphate + H(+) [RHEA:17129]
Step 1 of 2: phosphoribosylformylglycinamidine synthase (EC 6.3.5.3); glutaminase (EC 3.5.1.2). Genes: purQ (Igni_0845, A8AAS5)
  N(2)-formyl-N(1)-(5-phospho-beta-D-ribosyl)glycinamide + L-glutamine + ATP + H2O = 2-formamido-N(1)-(5-O-phospho-beta-D-ribosyl)acetamidine + L-glutamate + ADP + phosphate + H(+) [RHEA:17129]
  L-glutamine + H2O = L-glutamate + NH4(+) [RHEA:15889]

Sub-pathway: 5-amino-1-(5-phospho-D-ribosyl)imidazole-4-carboxylate from 5-amino-1-(5-phospho-D-ribosyl)imidazole (N5-CAIR route)
Step 2 of 2: 5-(carboxyamino)imidazole ribonucleotide mutase (EC 5.4.99.18). Genes: purE (Igni_0334, A8A9B5)
  5-carboxyamino-1-(5-phospho-D-ribosyl)imidazole + H(+) = 5-amino-1-(5-phospho-D-ribosyl)imidazole-4-carboxylate [RHEA:13193]

Sub-pathway: 5-amino-1-(5-phospho-D-ribosyl)imidazole-4-carboxamide from 5-amino-1-(5-phospho-D-ribosyl)imidazole-4-carboxylate
Step 1 of 2: phosphoribosylaminoimidazolesuccinocarboxamide synthase (EC 6.3.2.6). Genes: purC (Igni_0843, A8AAS3)
  5-amino-1-(5-phospho-D-ribosyl)imidazole-4-carboxylate + L-aspartate + ATP = (2S)-2-[5-amino-1-(5-phospho-beta-D-ribosyl)imidazole-4-carboxamido]succinate + ADP + phosphate + 2 H(+) [RHEA:22628]
Step 2 of 2: adenylosuccinate lyase (EC 4.3.2.2). Genes: Igni_0400 (A8A9I1)
  (2S)-2-[5-amino-1-(5-phospho-beta-D-ribosyl)imidazole-4-carboxamido]succinate = 5-amino-1-(5-phospho-beta-D-ribosyl)imidazole-4-carboxamide + fumarate [RHEA:23920]
  N(6)-(1,2-dicarboxyethyl)-AMP = fumarate + AMP [RHEA:16853]

Sub-pathway: N(1)-(5-phospho-D-ribosyl)glycinamide from 5-phospho-alpha-D-ribose 1-diphosphate
Step 1 of 2: amidophosphoribosyltransferase (EC 2.4.2.14). Genes: Igni_0600 (A8AA30), purF (Igni_0902, A8AAY0)
  5-phospho-beta-D-ribosylamine + L-glutamate + diphosphate = 5-phospho-alpha-D-ribose 1-diphosphate + L-glutamine + H2O [RHEA:14905]

Not placed at a step:
Other members. Genes: Igni_0165 (A8A8U7), Igni_0311 (A8A992)

Pathway: IMP biosynthesis via de novo pathway (purine metabolism) in Ignicoccus hospitalis KIN4/I.
